Pyrimidine degradation in Chelatococcus CO-6

Genome GCF_001271345.1 (Alphaproteobacteria); 6 of 7 orthologous groups present.

- SsuD, Pyrimidine monooxygenase RutA (COG2141; EC 1.14.99.46): AL346_RS04825 (WP_019400782.1, 445 aa), AL346_RS14675 (WP_019400977.1, 329 aa), AL346_RS15705 (WP_019404561.1, 334 aa), AL346_RS15710 (WP_053193839.1, 448 aa), AL346_RS15745 (WP_019404553.1, 340 aa), AL346_RS15760 (WP_019404550.1, 353 aa), AL346_RS15795 (WP_019404543.1, 450 aa)
  (1) uracil + FMNH2 + NADH + O2 = (Z)-3-ureidoacrylate + FMN + NAD(+) + H2O + H(+). (2) thymine + FMNH2 + NADH + O2 = (Z)-2-methylureidoacrylate + FMN + NAD(+) + H2O + H(+)
- PncA, Ureidoacrylate amidohydrolase (COG1335; EC 3.5.1.110): AL346_RS05275 (WP_026015338.1, 217 aa), AL346_RS05470 (WP_019403189.1, 217 aa), AL346_RS07220 (WP_019400787.1, 212 aa), AL346_RS12275 (WP_019400082.1, 210 aa), AL346_RS12475 (WP_019403982.1, 187 aa)
  (1) (Z)-3-ureidoacrylate + H2O + H(+) = (Z)-3-aminoacrylate + NH4(+) + CO2. (2) (Z)-2-methylureidoacrylate + H2O + H(+) = (Z)-2-methylaminoacrylate + NH4(+) + CO2
- RidA, Enamine deaminase RidA (COG0251; EC 3.5.99.10): AL346_RS02145 (WP_019401666.1, 140 aa), AL346_RS03750 (WP_019404229.1, 129 aa), AL346_RS09815 (WP_019404456.1, 129 aa), AL346_RS09860 (WP_019404446.1, 152 aa), AL346_RS16915 (WP_019401424.1, 116 aa), AL346_RS19955 (WP_026015364.1, 156 aa), AL346_RS22240 (WP_019402578.1, 114 aa), AL346_RS23740 (WP_019400871.1, 128 aa), AL346_RS25315 (WP_245303234.1, 104 aa)
  (1) 2-iminobutanoate + H2O = 2-oxobutanoate + NH4(+). (2) 2-iminopropanoate + H2O = pyruvate + NH4(+)
- NfnB, Malonic semialdehyde reductase (COG0778; EC 1.1.1.298): AL346_RS00740 (WP_019403240.1, 190 aa), AL346_RS09060 (WP_019402362.1, 222 aa)
  3-hydroxypropanoate + NADP(+) = 3-oxopropanoate + NADPH + H(+)
- YdfG, 3-hydroxy acid dehydrogenase (COG4221; 1.1.1.298;EC 1.1.1.381): AL346_RS05165 (WP_019403378.1, 247 aa), AL346_RS12015 (WP_019402218.1, 241 aa), AL346_RS16910 (WP_019401425.1, 252 aa)
  3-hydroxypropanoate + NADP(+) = 3-oxopropanoate + NADPH + H(+); L-allo-threonine + NADP(+) = aminoacetone + CO2 + NADPH
- RutF, NADH-flavin reductase (COG1853; EC 1.5.1.42): AL346_RS00735 (WP_019403239.1, 202 aa), AL346_RS01035 (WP_019401710.1, 178 aa), AL346_RS15900 (WP_019404517.1, 218 aa), AL346_RS22850 (WP_019400834.1, 183 aa)
  FMNH2 + NAD(+) = FMN + NADH + 2 H(+)
Not found in this genome: UraA (COG2233)
